Protoheme biosynthesis in Micromonospora siamensis

Class: Porphyrin-containing compound metabolism. Proteins placed by automatic annotation (unreviewed entries).

Member: coproporphyrinogen III oxidase (coproporphyrin-forming) (EC 1.3.3.15). Genes: GA0074704_2302 (A0A1C5HT40)
  coproporphyrinogen III + 3 O2 = coproporphyrin III + 3 H2O2 [RHEA:43436]
Member: coproporphyrin ferrochelatase (EC 4.99.1.9). Genes: cpfC (GA0074704_4317, A0A1C5JBR1)
  Fe-coproporphyrin III + 2 H(+) = coproporphyrin III + Fe(2+) [RHEA:49572]
